Glycerolipid metabolism in Virgibacillus dakarensis Marseille P3469
Subsystem of EMBL GEMs Virgibacillus dakarensis Marseille P3469, a genome-scale metabolic model of Virgibacillus dakarensis Marseille P3469. It holds 3 reactions and 4 genes.
The model file names no subsystems; reactions are grouped by the subsystem or pathway that their identifiers have in BiGG, VMH, KEGG or MetaCyc, so a group may be only a fragment of its pathway.

reaction | equation | compartment | EC | gene rule | PMID
ALCD19y: Alcohol dehydrogenase  glycerol  NADP | D-Glyceraldehyde + H+ + NADPH → Glycerol + NADP+ | cytosol | 1.1.1.72 | WP_088050531.1 | -
DHAK: Dihydroxyacetone kinase | ATP + Dihydroxyacetone → ADP + Dihydroxyacetone phosphate + H+ | cytosol | 2.7.1.29 | WP_088052846.1 | -
GLYALDDr: D-Glyceraldehyde dehydrogenase | D-Glyceraldehyde + H2O + NAD+ → (R)-Glycerate + 2 H+ + NADH | cytosol | 1.2.1.3 | WP_088051231.1 or WP_088052925.1 | -

Genes: WP_088050531.1, WP_088052846.1, WP_088051231.1, WP_088052925.1